Peptidoglycan biosynthesis in Paractinoplanes atraurantiacus

Class: Cell wall biogenesis. Proteins placed by automatic annotation (unreviewed entries).

Member: D-alanine--D-alanine ligase (EC 6.3.2.4). Genes: ddl (SAMN05421748_1011093, A0A285FTX1), ddl (SAMN05421748_119177, A0A285JG76), ddl (SAMN05421748_12284, A0A285JM04)
  2 D-alanine + ATP = D-alanyl-D-alanine + ADP + phosphate + H(+) [RHEA:11224]
Member: UDP-N-acetylmuramate dehydrogenase (EC 1.3.1.98). Genes: murB (SAMN05421748_101373, A0A285F490)
  UDP-N-acetyl-alpha-D-muramate + NADP(+) = UDP-N-acetyl-3-O-(1-carboxyvinyl)-alpha-D-glucosamine + NADPH + H(+) [RHEA:12248]
Member: UDP-N-acetylglucosamine 1-carboxyvinyltransferase (EC 2.5.1.7). Genes: murA (SAMN05421748_101953, A0A285FKQ4), murA (SAMN05421748_10483, A0A285HBL2)
  phosphoenolpyruvate + UDP-N-acetyl-alpha-D-glucosamine = UDP-N-acetyl-3-O-(1-carboxyvinyl)-alpha-D-glucosamine + phosphate [RHEA:18681]
Member: UDP-N-acetylmuramate--L-alanine ligase (EC 6.3.2.8). Genes: murC (SAMN05421748_111201, A0A285IW57)
  UDP-N-acetyl-alpha-D-muramate + L-alanine + ATP = UDP-N-acetyl-alpha-D-muramoyl-L-alanine + ADP + phosphate + H(+) [RHEA:23372]
Member: UDP-N-acetylmuramoyl-L-alanyl-D-glutamate--2,6-diaminopimelate ligase (EC 6.3.2.13). Genes: murE (SAMN05421748_111206, A0A285IT36)
  UDP-N-acetyl-alpha-D-muramoyl-L-alanyl-D-glutamate + meso-2,6-diaminopimelate + ATP = UDP-N-acetyl-alpha-D-muramoyl-L-alanyl-gamma-D-glutamyl-meso-2,6-diaminopimelate + ADP + phosphate + H(+) [RHEA:23676]
Member: UDP-N-acetylmuramoyl-tripeptide--D-alanyl-D-alanine ligase (EC 6.3.2.10). Genes: murF (SAMN05421748_111205, A0A285IU08)
  D-alanyl-D-alanine + UDP-N-acetyl-alpha-D-muramoyl-L-alanyl-gamma-D-glutamyl-meso-2,6-diaminopimelate + ATP = UDP-N-acetyl-alpha-D-muramoyl-L-alanyl-gamma-D-glutamyl-meso-2,6-diaminopimeloyl-D-alanyl-D-alanine + ADP + phosphate + H(+) [RHEA:28374]
Member: phospho-N-acetylmuramoyl-pentapeptide-transferase (EC 2.7.8.13). Genes: mraY (SAMN05421748_111204, A0A285ITM4), mraY (SAMN05421748_11675, A0A285J4E8)
  UDP-N-acetyl-alpha-D-muramoyl-L-alanyl-gamma-D-glutamyl-meso-2,6-diaminopimeloyl-D-alanyl-D-alanine + di-trans,octa-cis-undecaprenyl phosphate = di-trans,octa-cis-undecaprenyl diphospho-N-acetyl-alpha-D-muramoyl-L-alanyl-D-glutamyl-meso-2,6-diaminopimeloyl-D-alanyl-D-alanine + UMP [RHEA:28386]
Member: undecaprenyldiphospho-muramoylpentapeptide beta-N-acetylglucosaminyltransferase (EC 2.4.1.227). Genes: murG (SAMN05421748_111202, A0A285IT22), murG (SAMN05421748_1589, A0A285KSH5)
  di-trans,octa-cis-undecaprenyl diphospho-N-acetyl-alpha-D-muramoyl-L-alanyl-D-glutamyl-meso-2,6-diaminopimeloyl-D-alanyl-D-alanine + UDP-N-acetyl-alpha-D-glucosamine = di-trans,octa-cis-undecaprenyl diphospho-[N-acetyl-alpha-D-glucosaminyl-(1->4)]-N-acetyl-alpha-D-muramoyl-L-alanyl-D-glutamyl-meso-2,6-diaminopimeloyl-D-alanyl-D-alanine + UDP + H(+) [RHEA:31227]
Member: lipid II isoglutaminyl synthase (glutamine-hydrolyzing) (EC 6.3.5.13); glutaminase (EC 3.5.1.2). Genes: gatD (SAMN05421748_111216, A0A285IU38)
  beta-D-GlcNAc-(1->4)-Mur2Ac(oyl-L-Ala-gamma-D-Glu-L-Lys-D-Ala-D-Ala)-di-trans,octa-cis-undecaprenyl diphosphate + L-glutamine + ATP + H2O = beta-D-GlcNAc-(1->4)-Mur2Ac(oyl-L-Ala-D-isoglutaminyl-L-Lys-D-Ala-D-Ala)-di-trans,octa-cis-undecaprenyl diphosphate + L-glutamate + ADP + phosphate + H(+) [RHEA:57928]
  L-glutamine + H2O = L-glutamate + NH4(+) [RHEA:15889]
Member: lipid II isoglutaminyl synthase (glutamine-hydrolyzing) (EC 6.3.5.13). Genes: murT (SAMN05421748_111215, A0A285IT97)
  beta-D-GlcNAc-(1->4)-Mur2Ac(oyl-L-Ala-gamma-D-Glu-L-Lys-D-Ala-D-Ala)-di-trans,octa-cis-undecaprenyl diphosphate + L-glutamine + ATP + H2O = beta-D-GlcNAc-(1->4)-Mur2Ac(oyl-L-Ala-D-isoglutaminyl-L-Lys-D-Ala-D-Ala)-di-trans,octa-cis-undecaprenyl diphosphate + L-glutamate + ADP + phosphate + H(+) [RHEA:57928]
  beta-D-GlcNAc-(1->4)-Mur2Ac(oyl-L-Ala-gamma-D-Glu-L-Lys-D-Ala-D-Ala)-di-trans,octa-cis-undecaprenyl diphosphate + ATP = beta-D-GlcNAc-(1->4)-Mur2Ac(oyl-L-Ala-gamma-D-O-P-Glu-L-Lys-D-Ala-D-Ala)-di-trans,octa-cis-undecaprenyl diphosphate + ADP [RHEA:59488]
  beta-D-GlcNAc-(1->4)-Mur2Ac(oyl-L-Ala-gamma-D-O-P-Glu-L-Lys-D-Ala-D-Ala)-di-trans,octa-cis-undecaprenyl diphosphate + NH4(+) = beta-D-GlcNAc-(1->4)-Mur2Ac(oyl-L-Ala-D-isoglutaminyl-L-Lys-D-Ala-D-Ala)-di-trans,octa-cis-undecaprenyl diphosphate + phosphate + H(+) [RHEA:57932]
Member: UDP-N-acetyl-alpha-D-muramoyl-L-alanyl-L-glutamate epimerase (EC 5.1.1.23). Genes: murL (SAMN05421748_10219, A0A285GI59)
  UDP-N-acetyl-alpha-D-muramoyl-L-alanyl-L-glutamate + ATP + H2O = UDP-N-acetyl-alpha-D-muramoyl-L-alanyl-D-glutamate + AMP + diphosphate + H(+) [RHEA:58812]
Member: UDP-N-acetylmuramoyl-L-alanine--L-glutamate ligase (EC 6.3.2.53). Genes: murD2 (SAMN05421748_10220, A0A285GI83)
  UDP-N-acetyl-alpha-D-muramoyl-L-alanine + L-glutamate + ATP = UDP-N-acetyl-alpha-D-muramoyl-L-alanyl-L-glutamate + ADP + phosphate + H(+) [RHEA:58816]
Other members. Genes: SAMN05421748_103398 (A0A285H3C0), SAMN05421748_103399 (A0A285H6E0), SAMN05421748_10668 (A0A285HY78), SAMN05421748_1115 (A0A285IRW1), SAMN05421748_11915 (A0A285JCX9)
